Organism: Aspergillus fumigatus Af293. Proteins placed by automatic annotation (unreviewed entries).

Member: UDP-glucose--hexose-1-phosphate uridylyltransferase (EC 2.7.7.12). Genes: AFUA_2G11560 (Q4X115)
  alpha-D-galactose 1-phosphate + UDP-alpha-D-glucose = alpha-D-glucose 1-phosphate + UDP-alpha-D-galactose [RHEA:13989]
Member: UDP-glucose 4-epimerase (EC 5.1.3.2). Genes: AFUA_5G10780 (Q4WV46)
  UDP-alpha-D-glucose = UDP-alpha-D-galactose [RHEA:22168]

Pathway: galactose metabolism (carbohydrate metabolism) in Aspergillus fumigatus Af293.
